MapMan bin: Cytoskeleton organisation > microtubular network > Kinesin microtubule-based motor protein activities > motor protein (Kinesin-13)
Species: Tarenaya hassleriana
Database: MapMan bin assignment (PLAZA 5.0)
Identifier: 20.1.3.11
Parent bin: Cytoskeleton organisation > microtubular network > Kinesin microtubule-based motor protein activities

Genes assigned to this bin (5):
- THA.LOC104821779
- THA.LOC104820296
- THA.LOC104815525
- THA.LOC104810522
- THA.LOC104817988
